A KEGG organism pathway
Organism: Staphylococcus succinus (Prokaryotes > Bacteria > Bacilli > Staphylococcus)
Genes are placed on KEGG's reference pathway by orthology. The organism may not use every step.
Only part of this genome's gene assignments is listed here.

Reaction sequence 1 (genes listed for only part of it)
1. Ammonia => Carbamoyl phosphate. Reaction R00149.
2. Carbamoyl phosphate + L-Ornithine => L-Citrulline. Carbamoyl phosphate + L-Ornithine <=> Orthophosphate + L-Citrulline (R01398, EC 2.1.3.3). Catalysed by ornithine carbamoyltransferase: argF (ACSSAF_01365).
3. L-Citrulline + L-Aspartate => N-(L-Arginino)succinate. Reaction R01954.
4. N-(L-Arginino)succinate => L-Arginine + Fumarate. N-(L-Arginino)succinate <=> Fumarate + L-Arginine (R01086, EC 4.3.2.1). Catalysed by argininosuccinate lyase: argH (ACSSAF_09660).
5. L-Arginine => L-Ornithine + Urea. L-Arginine + H2O <=> L-Ornithine + Urea (R00551, EC 3.5.3.1). Catalysed by arginase: rocF (ACSSAF_03715).

Further reactions
  N-Acetyl-L-glutamate => N-Acetyl-L-glutamate 5-phosphate. ATP + N-Acetyl-L-glutamate <=> ADP + N-Acetyl-L-glutamate 5-phosphate (R02649, EC 2.7.2.8). Catalysed by acetylglutamate kinase: argB (ACSSAF_01340).
  N-Acetyl-L-glutamate 5-phosphate => N-Acetyl-L-glutamate 5-semialdehyde. N-Acetyl-L-glutamate 5-semialdehyde + Orthophosphate + NADP+ <=> N-Acetyl-L-glutamate 5-phosphate + NADPH + H+ (R03443, EC 1.2.1.38). Catalysed by N-acetyl-gamma-glutamyl-phosphate reductase: argC (ACSSAF_01330).
  L-Glutamine => Carbamoyl phosphate. 2 ATP + L-Glutamine + HCO3- + H2O <=> 2 ADP + Orthophosphate + L-Glutamate + Carbamoyl phosphate (R00575, EC 6.3.5.5). Catalysed by carbamoyl-phosphate synthase large subunit: carB (ACSSAF_08620).
  L-Glutamine => Ammonia. L-Glutamine + H2O <=> L-Glutamate + Ammonia (R00256, EC 3.5.1.2, 6.3.5.5). Catalysed by carbamoyl-phosphate synthase large subunit: carB; phosphoribosylformylglycinamidine synthase subunit PurQ / glutaminase: purQ (ACSSAF_09200).
  Urea => Ammonia + HCO3-. Urea + 2 H2O <=> HCO3- + 2 Ammonia (R13420, EC 3.5.1.5). Catalysed by urease subunit alpha: ureC (ACSSAF_01525).

Name of this pathway: Arginine biosynthesis - Staphylococcus succinus
KEGG pathway ssuc00220
Class: Metabolism > Amino acid metabolism
